Organism: Zea mays
Source: MapMan bin assignment (PLAZA 5.0)

Genes assigned to this bin (7):
- LOC100193886 (AGC (cAMP-dependent cGMP-dependent and protein kinase C) kinase family protein)
- LOC100279227 (Putative AGC protein kinase family protein)
- LOC100280360 (putative AGC protein kinase family protein)
- LOC100285373 (uncharacterized LOC100285373)
- LOC100381537 (putative AGC protein kinase family protein)
- LOC100382815 (uncharacterized LOC100382815)
- LOC103630587 (serine/threonine-protein kinase tricorner-like)

MapMan bin: Protein modification > phosphorylation > AGC protein kinase superfamily > protein kinase (AGC-VII/NDR)
Identifier: 18.4.6.4
Parent bin: Protein modification > phosphorylation > AGC protein kinase superfamily
